Organism: Psophia crepitans. Proteins placed by automatic annotation (unreviewed entries).

Sub-pathway: AMP from adenine
Step 1 of 1: adenine phosphoribosyltransferase (EC 2.4.2.7). Genes: Aprt (PSOCRE_R08212, A0A7K9XBJ6)
  AMP + diphosphate = 5-phospho-alpha-D-ribose 1-diphosphate + adenine [RHEA:16609]

Sub-pathway: AMP from adenosine
Step 1 of 1: adenosine kinase (EC 2.7.1.20). Genes: Adk (PSOCRE_R08303, A0A7K9X9J2)
  adenosine + ATP = AMP + ADP + H(+) [RHEA:20824]

Pathway: AMP biosynthesis via salvage pathway (purine metabolism) in Psophia crepitans.
